Pathway: ABC transporters - Methylocaldum szegediense
KEGG pathway msze02010
Organism: Methylocaldum szegediense (Prokaryotes > Bacteria > other Gammaproteobacteria > Methylocaldum)
Projected from a reference pathway through KEGG orthologs, so not all of it need apply to this organism.
Class: Environmental Information Processing > Membrane transport

## Interactions and regulation (reference wiring, genes placed by orthology)
- Key: -> activation, -| inhibition, => induced expression, =| repressed expression, --- binding, -+- dissociation, ..> indirect effect, -/- lost interaction, ... state change.
- Sulfate/Thiosulfate is linked to the complex of cysA + cysW + cysU (relation type not given)
- Orthophosphate is linked to the complex of pstB + MSZNOR_2767 [pstA] + MSZNOR_2768 [pstC] + MSZNOR_2769 [pstS]/MSZNOR_2838 [pstS]/MSZNOR_2840 [pstS] (relation type not given)
- Lipopolysaccharide is linked to the complex of rfbE + MSZNOR_0666 [wzm] (relation type not given)
- Alkanesulfonate is linked to the complex of ssuB + ssuC/MSZNOR_3319 [ssuC] + ssuA group (ssuA, MSZNOR_3316 [ssuA], MSZNOR_3317 [ssuA], MSZNOR_3340 [ssuA]) (relation type not given)
- Lipo-oligosaccharide is linked to MSZNOR_4121 [nodI] (relation type not given)
- Molybdate is linked to the complex of modC/MSZNOR_2356 [modC] + modB + modA (relation type not given)
- Lipoprotein is linked to the complex of lolD + lolC/MSZNOR_2388 [lolC_E_F] (relation type not given)
- Heme is linked to ccmC (relation type not given)
- Maltose/Maltodextrin is linked to sugC/ugpC (relation type not given)
- Betaine/Choline/L-Proline is linked to the complex of MSZNOR_0369 [opuA] + MSZNOR_0368 [opuC] (relation type not given)
- Galactose oligosaccharide/Cyclomaltodextrin/Maltodextrin is linked to sugC/ugpC (relation type not given)
- Melibiose/Raffinose/Isomaltotriose is linked to sugC/ugpC (relation type not given)
- Mannitol/D-Sorbitol is linked to sugC/ugpC (relation type not given)
- Urea is linked to the complex of MSZNOR_3727 [urtE] + MSZNOR_3726 [urtD] + MSZNOR_3725 [urtC] + MSZNOR_3724 [urtB] + MSZNOR_3723 [urtA] (relation type not given)
- Sucrose/Maltose/alpha,alpha-Trehalose is linked to sugC/ugpC (relation type not given)
- alpha,alpha-Trehalose/Maltose is linked to the complex of sugB + sugA + MSZNOR_0920 [thuE] (relation type not given)
- Cellobiose is linked to sugC/ugpC (relation type not given)
- alpha-1,5-L-Arabinobiose/alpha-1,5-L-Arabinotriose/alpha-1,5-L-Arabinotetraose is linked to sugC/ugpC (relation type not given)
- Chitobiose is linked to sugC/ugpC (relation type not given)
- Phospholipid is linked to the complex of mlaF/MSZNOR_0544 [mlaF] + mlaE/MSZNOR_0543 [mlaE] + MSZNOR_3005 [mlaC]/MSZNOR_4068 [mlaC]/MSZNOR_4214 [mlaC] + mlaD/MSZNOR_0545 [mlaD] + MSZNOR_2035 [mlaB] (relation type not given)
- Coelichelin/Fe-enterobactin is linked to the complex of MSZNOR_0131 [fagD] + fepD + MSZNOR_0133 [fepG] (relation type not given)
- D-Glucose/D-Mannose is linked to sugC/ugpC (relation type not given)
- Zinc cation is linked to MSZNOR_0363 [znuA] (relation type not given)

## Genes
- sbp (MSZNOR_3377): sulfate/thiosulfate ABC transporter periplasmic binding protein Sbp [K23163]
- cysU (MSZNOR_3369): sulfate/thiosulfate ABC transporter inner membrane subunit CysU [K02046]
- cysW (MSZNOR_3368): sulfate/thiosulfate ABC transporter inner membrane subunit CysW [K02047]
- cysA (MSZNOR_3367): sulfate/thiosulfate ABC transporter ATP binding subunit [K02045; EC 7.3.2.3]
- MSZNOR_3316: NitT/TauT family transport system substrate-binding protein [K15553]
- MSZNOR_3317: NitT/TauT family transport system substrate-binding protein [K15553]
- MSZNOR_3340: NitT/TauT family transport system substrate-binding protein [K15553]
- ssuA (MSZNOR_3359): aliphatic sulfonate ABC transporter periplasmic binding protein [K15553]
- MSZNOR_3319: sulfonate transport system permease protein [K15554]
- ssuC (MSZNOR_3361): aliphatic sulfonate ABC transporter membrane subunit [K15554]
- ssuB (MSZNOR_3320): Aliphatic sulfonates import ATP-binding protein SsuB [K15555; EC 7.6.2.14]
- ssuB (MSZNOR_3362): aliphatic sulfonate ABC transporter ATP binding subunit [K15555; EC 7.6.2.14]
- modA (MSZNOR_2358): molybdate ABC transporter periplasmic binding protein [K02020]
- modB (MSZNOR_2361): molybdate ABC transporter membrane subunit [K02018]
- MSZNOR_2356: Molybdate ABC transporter, ATPase subunit [K02017; EC 7.3.2.5]
- modC (MSZNOR_2362): molybdate ABC transporter ATP binding subunit [K02017; EC 7.3.2.5]
- MSZNOR_0368: osmoprotectant transport system substrate-binding protein [K05845]
- MSZNOR_0369: Osmoprotectant transport system ATP-binding protein [K05847; EC 7.6.2.9]
- sugC (MSZNOR_0917): Trehalose import ATP-binding protein SugC [K10112; EC 7.5.2.-]
- ugpC (MSZNOR_5012): sn-glycerol-3-phosphate import ATP-binding protein UgpC [K10112; EC 7.5.2.-]
- MSZNOR_0920: Carbohydrate ABC transporter substrate-binding protein (CUT1 family) [K10236]
- sugA (MSZNOR_0919): Trehalose transport system permease protein SugA [K10237]
- sugB (MSZNOR_0918): Trehalose transport system permease protein SugB [K10238]
- MSZNOR_3005: phospholipid transport system substrate-binding protein [K07323]
- MSZNOR_4068: phospholipid transport system substrate-binding protein [K07323]
- MSZNOR_4214: phospholipid transport system substrate-binding protein [K07323]
- MSZNOR_0545: phospholipid/cholesterol/gamma-HCH transport system substrate-binding protein [K02067]
- mlaD (MSZNOR_2036): intermembrane phospholipid transport system, substrate binding protein MlaD [K02067]
- MSZNOR_0543: phospholipid/cholesterol/gamma-HCH transport system permease protein [K02066]
- mlaE (MSZNOR_2037): intermembrane phospholipid transport system, integral membrane subunit MlaE [K02066]
- MSZNOR_2035: phospholipid transport system transporter-binding protein [K07122]
- MSZNOR_0544: phospholipid/cholesterol/gamma-HCH transport system ATP-binding protein [K02065]
- mlaF (MSZNOR_2038): intermembrane phospholipid transport system, ATP binding subunit MlaF [K02065]
- MSZNOR_2769: phosphate transport system substrate-binding protein [K02040]
- MSZNOR_2838: phosphate transport system substrate-binding protein [K02040]
- MSZNOR_2840: phosphate transport system substrate-binding protein [K02040]
- MSZNOR_2768: phosphate transport system permease protein [K02037]
- MSZNOR_2767: phosphate transport system permease protein [K02038]
- pstB (MSZNOR_2766): phosphate ABC transporter ATP binding subunit [K02036; EC 7.3.2.1]
- MSZNOR_3723: urea transport system substrate-binding protein [K11959]
- MSZNOR_3724: urea transport system permease protein [K11960]
- MSZNOR_3725: urea transport system permease protein [K11961]
- MSZNOR_3726: urea transport system ATP-binding protein [K11962]
- MSZNOR_3727: urea transport system ATP-binding protein [K11963]
- MSZNOR_0131: iron complex transport system substrate-binding protein [K25286]
- fepD (MSZNOR_0132): ferric enterobactin ABC transporter membrane subunit FebD [K23186]
- MSZNOR_0133: iron complex transport system permease protein [K23187]
- MSZNOR_0363: Zinc transport system substrate-binding protein [K09815]
- MSZNOR_0666: Lipopolysaccharide transport system permease protein [K09690]
- rfbE (MSZNOR_0665): O-antigen export system ATP-binding protein RfbE [K09691; EC 7.5.2.14]
- MSZNOR_4121: ABC-2 type transport system ATP-binding protein [K09695]
- lolC (MSZNOR_1874): Lipoprotein-releasing system transmembrane protein LolC [K09808]
- MSZNOR_2388: lipoprotein-releasing system permease protein [K09808]
- lolD (MSZNOR_1875): lipoprotein release complex - ATP binding subunit [K09810; EC 7.6.2.-]
- lolD (MSZNOR_2387): Lipoprotein-releasing system ATP-binding protein LolD 2 [K09810; EC 7.6.2.-]
- MSZNOR_4405: heme exporter protein
- ccmC (MSZNOR_3403): cytochrome c maturation protein [K02195]
